Organism: Vanilla planifolia
Source: MapMan bin assignment (PLAZA 5.0)

Genes assigned to this bin (6):
HPP92_001775, HPP92_016210, HPP92_016237, HPP92_018163, HPP92_018176, HPP92_019860

MapMan bin: Solute transport > channels > copper cation channel (COPT)
Identifier: 24.3.12
Parent bin: Solute transport > channels
